Organism: Pseudooceanicola batsensis HTCC2597. Proteins placed by automatic annotation (unreviewed entries).

Sub-pathway: XMP from xanthine
Step 1 of 1: xanthine phosphoribosyltransferase (EC 2.4.2.22); hypoxanthine phosphoribosyltransferase (EC 2.4.2.8). Genes: gpt (OB2597_03664, A3U3R6)
  XMP + diphosphate = xanthine + 5-phospho-alpha-D-ribose 1-diphosphate [RHEA:10800]
  IMP + diphosphate = hypoxanthine + 5-phospho-alpha-D-ribose 1-diphosphate [RHEA:17973]
  GMP + diphosphate = guanine + 5-phospho-alpha-D-ribose 1-diphosphate [RHEA:25424]

Pathway: XMP biosynthesis via salvage pathway (purine metabolism) in Pseudooceanicola batsensis HTCC2597.
